# Solute transport > carrier-mediated transport > MFS superfamily > DHA-1 family > metal chelator transporter (TCR)

Organism: Setaria viridis
Source: MapMan bin assignment (PLAZA 5.0)

Genes assigned to this bin (3):
- LOC117838711 (uncharacterized LOC117838711)
- LOC117866030 (uncharacterized LOC117866030)
- LOC117866505 (uncharacterized LOC117866505)

Identifier: 24.2.2.2.2
Parent bin: Solute transport > carrier-mediated transport > MFS superfamily > DHA-1 family
